Organism: Geoalkalibacter subterraneus Red1, genome GCF_000827125.1 (Thermodesulfobacteriota); 19 of 23 orthologous groups of one pathway present.

- AroGA, 3-deoxy-D-arabino-heptulosonate 7-phosphate (DAHP) synthase (COG2876; EC 2.5.1.54): GSUB_RS03640 (WP_040199226.1, 338 aa), GSUB_RS15950 (WP_040201721.1, 339 aa)
  D-erythrose 4-phosphate + phosphoenolpyruvate + H2O = 7-phospho-2-dehydro-3-deoxy-D-arabino-heptonate + phosphate
- AroG1, 3-deoxy-D-arabino-heptulosonate 7-phosphate (DAHP) synthase (COG0722; EC 2.5.1.54): GSUB_RS11750 (WP_040200941.1, 355 aa)
  D-erythrose 4-phosphate + phosphoenolpyruvate + H2O = 7-phospho-2-dehydro-3-deoxy-D-arabino-heptonate + phosphate
- AroB, 3-dehydroquinate synthetase (COG0337; EC 4.2.3.4): GSUB_RS05080 (WP_040199533.1, 372 aa)
  7-phospho-2-dehydro-3-deoxy-D-arabino-heptonate = 3-dehydroquinate + phosphate
- AroQ, 3-dehydroquinate dehydratase (COG0757; EC 4.2.1.10): GSUB_RS05095 (WP_040199537.1, 144 aa)
  3-dehydroquinate = 3-dehydroshikimate + H2O
- AroE, Shikimate 5-dehydrogenase (COG0169; EC 1.1.1.25): GSUB_RS04970 (WP_235269911.1, 301 aa)
  shikimate + NADP(+) = 3-dehydroshikimate + NADPH + H(+)
- AroK, Shikimate kinase (COG0703; EC 2.7.1.71): GSUB_RS03680 (WP_040199234.1, 172 aa), GSUB_RS05075 (WP_158414043.1, 168 aa)
  shikimate + ATP = 3-phosphoshikimate + ADP + H(+)
- AroA, 5-enolpyruvylshikimate-3-phosphate synthase (COG0128; EC 2.5.1.19): GSUB_RS10790 (WP_040200782.1, 431 aa)
  3-phosphoshikimate + phosphoenolpyruvate = 5-O-(1-carboxyvinyl)-3-phosphoshikimate + phosphate
- AroC, Chorismate synthase (COG0082; EC 4.2.3.5): GSUB_RS01930 (WP_040198958.1, 359 aa)
  5-O-(1-carboxyvinyl)-3-phosphoshikimate = chorismate + phosphate
- PheA, Chorismate mutase (COG1605; EC 5.4.99.5): GSUB_RS10295 (WP_040200675.1, 90 aa), GSUB_RS10800 (WP_040200784.1, 358 aa)
  chorismate = prephenate
- PheA2, Prephenate dehydratase (COG0077; EC 4.2.1.51): GSUB_RS10800 (WP_040200784.1, 358 aa)
  prephenate + H(+) = 3-phenylpyruvate + CO2 + H2O
- TyrA, Prephenate dehydrogenase (COG0287; EC 1.3.1.12): GSUB_RS10795 (WP_040200783.1, 294 aa)
  prephenate + NAD(+) = 3-(4-hydroxyphenyl)pyruvate + CO2 + NADH
- TrpE, Anthranilate/para-aminobenzoate synthases component I (COG0147): GSUB_RS12505 (WP_040201058.1, 497 aa)
- PabA, Anthranilate/para-aminobenzoate synthase component II (glutamine amidotransferase) (COG0512): GSUB_RS12500 (WP_040201057.1, 188 aa)
- TrpD, Anthranilate phosphoribosyltransferase glycosyltransferase domain (COG0547; EC 2.4.2.18): GSUB_RS12495 (WP_040201055.1, 351 aa)
  N-(5-phospho-beta-D-ribosyl)anthranilate + diphosphate = 5-phospho-alpha-D-ribose 1-diphosphate + anthranilate
- TrpF, Phosphoribosylanthranilate isomerase (COG0135; EC 5.3.1.24): GSUB_RS12480 (WP_040201051.1, 214 aa)
  N-(5-phospho-beta-D-ribosyl)anthranilate = 1-(2-carboxyphenylamino)-1-deoxy-D-ribulose 5-phosphate
- TrpC, Indole-3-glycerol phosphate synthase (COG0134; EC 4.1.1.48): GSUB_RS12490 (WP_040201053.1, 265 aa)
  1-(2-carboxyphenylamino)-1-deoxy-D-ribulose 5-phosphate + H(+) = (1S,2R)-1-C-(indol-3-yl)glycerol 3-phosphate + CO2 + H2O
- TrpA, Tryptophan synthase alpha chain (COG0159; EC 4.2.1.20): GSUB_RS12460 (WP_040201045.1, 273 aa)
  (1S,2R)-1-C-(indol-3-yl)glycerol 3-phosphate + L-serine = D-glyceraldehyde 3-phosphate + L-tryptophan + H2O
- TrpB, Tryptophan synthase beta chain (COG0133; EC 4.2.1.20): GSUB_RS12475 (WP_040201050.1, 397 aa)
  (1S,2R)-1-C-(indol-3-yl)glycerol 3-phosphate + L-serine = D-glyceraldehyde 3-phosphate + L-tryptophan + H2O
- TrpB2, Predicted alternative tryptophan synthase beta-subunit (paralog of TrpB) (COG1350; EC 4.2.1.20): GSUB_RS12485 (WP_040201052.1, 450 aa)
  (1S,2R)-1-C-(indol-3-yl)glycerol 3-phosphate + L-serine = D-glyceraldehyde 3-phosphate + L-tryptophan + H2O
Not found in this genome: AroG2 (COG3200), AroD (COG0710), AroK2 (COG1685), AroH (COG4401)

Pathway or system: Aromatic amino acid biosynthesis.
